# Chromatin organisation > post-translational histone modification > histone methylation > arginine methylation

Organism: Cucumis sativus
Source: MapMan bin assignment (MapMan store resource 536)

Chromatin organisation > post-translational histone modification > histone methylation > arginine methylation > histone methylase (PRMT1) (2):
csav3_1g040200, csav3_ung060470

Chromatin organisation > post-translational histone modification > histone methylation > arginine methylation > histone methylase (PRMT4) (1):
- csav3_6g017170

Chromatin organisation > post-translational histone modification > histone methylation > arginine methylation > TDRD3-TOP3B methyl-arginine reader complex (2):
- csav3_1g030960
- csav3_3g015890

Identifier: 12.3.1.2
Parent bin: Chromatin organisation > post-translational histone modification > histone methylation
Child terms with annotated genes: Chromatin organisation > post-translational histone modification > histone methylation > arginine methylation > histone methylase (PRMT1) (2); Chromatin organisation > post-translational histone modification > histone methylation > arginine methylation > histone methylase (PRMT4) (1); Chromatin organisation > post-translational histone modification > histone methylation > arginine methylation > TDRD3-TOP3B methyl-arginine reader complex (2)
